AGORA2 Bifidobacterium dentium Bd1: Beta-alanine metabolism
Organism: Bifidobacterium dentium Bd1
8 reactions and 10 genes.

1. 2,2-iminodipropanoate:NAD+ oxidoreductase (L-alanine-forming)
   Alanopine + H2O + NAD+ <-> L-alanine + H+ + NADH + Pyruvate  (cytosol)
   Genes: WP_003840245.1

2. 2,3-diaminopropanoate ammonia-lyase
   2,3-diaminopropionate + H2O <-> 2 Ammonium + Pyruvate  (cytosol)
   Genes: WP_003838478.1

3. N-(D-1-carboxyethyl)-beta-alanine:NAD+ oxidoreductase(beta-alanine-forming)
   beta-Alanopine + H2O + NAD+ <-> beta-alanine + H+ + NADH + Pyruvate  (cytosol)
   Genes: BDP_RS02565

4. N-Acetyl-beta-alanine amidohydrolase
   H2O + N-Acetyl-beta-alanine <-> Acetate + beta-alanine  (cytosol)
   Genes: WP_033489386.1 or BDP_RS09890

5. Aminobutyraldehyde Dehydrogenase, EC 1.2.1.-, 1.2.1.19, 1.2.1.3
   4-Aminobutanal + H2O + NAD+ -> 4-Aminobutanoate + 2 H+ + NADH  (cytosol)
   Genes: BDP_RS10160 or (WP_003837724.1 or BDP_RS01115)
   Rhea 19108; KEGG R02549; MetaNetX MNXR95191

6. 4-Aminobutyraldehyde:nad[c]+ oxidoreductase, EC 1.2.1.3
   4-Aminobutanal + H2O + NADP+ <-> 4-Aminobutanoate + 2 H+ + NADPH  (cytosol)
   Genes: BDP_RS10160
   MetaNetX MNXR14923

7. beta-Alanyl-CoA cmmonia-lyase
   beta-Alanyl-CoA <-> H+ + Ammonium + acryloyl-CoA(4-)  (cytosol)
   Genes: WP_003839892.1 or BDP_RS06260

8. Beta-Aminopropion Aldehyde:NAD+ Oxidoreductase
   beta-Aminopropion aldehyde + H2O + NAD+ -> beta-alanine + 2 H+ + NADH  (cytosol)
   Genes: BDP_RS10160
   MetaNetX MNXR95891